Organism: Takifugu bimaculatus. Proteins placed by automatic annotation (unreviewed entries).

Member: tRNA carboxymethyluridine synthase (EC 2.3.1.311). Genes: fugu_017343 (A0A4Z2BQN5)
  uridine(34) in tRNA + acetyl-CoA + S-adenosyl-L-methionine + H2O = 5-(carboxymethyl)uridine(34) in tRNA + 5'-deoxyadenosine + L-methionine + CoA + 2 H(+) [RHEA:61020]
Other members. Genes: CTU1 (fugu_004210, A0A4Z2BEN1), fugu_003506 (A0A4Z2BHL4), fugu_018153 (A0A4Z2BK59), fugu_018267 (A0A4Z2BKP7), fugu_018154 (A0A4Z2BLC8), fugu_002016 (A0A4Z2BRB7), fugu_013156 (A0A4Z2C2W3), fugu_013171 (A0A4Z2C3B8), fugu_010337 (A0A4Z2CFD7)

Pathway: 5-methoxycarbonylmethyl-2-thiouridine-tRNA biosynthesis (trna modification) in Takifugu bimaculatus.
